A KEGG organism pathway
Organism: Corynebacterium massiliense (Prokaryotes > Bacteria > Actinomycetota > Corynebacterium)
Projected from a reference pathway through KEGG orthologs, so not all of it need apply to this organism.

Reactions:
  L-Alanine <=> D-Alanine (R00401, EC 5.1.1.1). Catalysed by alanine racemase: alr (CMASS_02040).
  D-Alanine => D-Alanyl-D-alanine. ATP + 2 D-Alanine <=> ADP + Orthophosphate + D-Alanyl-D-alanine (R01150, EC 6.3.2.4). Catalysed by D-alanine-D-alanine ligase: ddl (CMASS_04745).
  D-Glutamine => D-Glutamate. D-Glutamine + H2O <=> D-Glutamate + Ammonia (R01579, EC 3.5.1.2). Catalysed by phosphoribosylformylglycinamidine synthase subunit PurQ / glutaminase: purQ (CMASS_08705).
  D-Glutamate => UDP-N-acetylmuramoyl-L-alanyl-D-glutamate. ATP + UDP-N-acetylmuramoyl-L-alanine + D-Glutamate <=> ADP + Orthophosphate + UDP-N-acetylmuramoyl-L-alanyl-D-glutamate (R02783, EC 6.3.2.9). Catalysed by UDP-N-acetylmuramoylalanine--D-glutamate ligase: murD (CMASS_07065).
  L-Glutamate <=> D-Glutamate (R00260, EC 5.1.1.3). Catalysed by glutamate racemase: murI (CMASS_08385).
  LL-2,6-Diaminoheptanedioate <=> meso-2,6-Diaminoheptanedioate (R02735, EC 5.1.1.7). Catalysed by diaminopimelate epimerase: dapF (CMASS_06285).
  meso-2,6-Diaminoheptanedioate => L-Lysine. meso-2,6-Diaminoheptanedioate <=> L-Lysine + CO2 (R00451, EC 4.1.1.20). Catalysed by diaminopimelate decarboxylase: lysA2 (CMASS_04340).

Name of this pathway: D-Amino acid metabolism - Corynebacterium massiliense
KEGG pathway cmas00470
Class: Metabolism > Metabolism of other amino acids
